Protein lipoylation via endogenous pathway in Drosophila navojoa

Class: Protein modification. Proteins placed by automatic annotation (unreviewed entries).

Sub-pathway: protein N(6)-(lipoyl)lysine from octanoyl-[acyl-carrier-protein]
Step 1 of 2: lipoyl(octanoyl) transferase (EC 2.3.1.181). Genes: AWZ03_002254 (A0A484BRN8)
  octanoyl-[ACP] + L-lysyl-[protein] = N(6)-octanoyl-L-lysyl-[protein] + holo-[ACP] + H(+) [RHEA:17665]
Step 2 of 2: lipoyl synthase (EC 2.8.1.8). Genes: Las (AWZ03_011485, A0A484B069)
  [[Fe-S] cluster scaffold protein carrying a second [4Fe-4S](2+) cluster] + N(6)-octanoyl-L-lysyl-[protein] + 2 oxidized [2Fe-2S]-[ferredoxin] + 2 S-adenosyl-L-methionine + 4 H(+) = [[Fe-S] cluster scaffold protein] + N(6)-[(R)-dihydrolipoyl]-L-lysyl-[protein] + 4 Fe(3+) + 2 hydrogen sulfide + 2 5'-deoxyadenosine + 2 L-methionine + 2 reduced [2Fe-2S]-[ferredoxin] [RHEA:16585]
